Pathway: Oxidative phosphorylation - Faecalibacterium duncaniae A2165
KEGG pathway fpra00190
Organism: Faecalibacterium duncaniae A2165 (Prokaryotes > Bacteria > Clostridia > Faecalibacterium)
The steps and any description are KEGG's general ones. This genome's genes are matched to them by orthology.
Class: Metabolism > Energy metabolism

## Reactions
Succinate + Quinone => Fumarate + Hydroquinone. Quinone + Succinate <=> Hydroquinone + Fumarate (R02164, EC 1.3.5.1). Catalysed by succinate dehydrogenase flavoprotein subunit: CG447_05630; succinate dehydrogenase iron-sulfur subunit: CG447_05635.

## Other genes on the map
CG447_04635: F0F1 ATP synthase subunit alpha [K02111; EC 7.1.2.2, 7.2.2.1]
CG447_07825: ATP synthase subunit alpha [K02111; EC 7.1.2.2, 7.2.2.1]
atpD (CG447_04645): ATP synthase subunit beta [K02112; EC 7.1.2.2, 7.2.2.1]
atpD (CG447_07815): ATP synthase subunit beta [K02112; EC 7.1.2.2, 7.2.2.1]
atpG (CG447_04640): ATP synthase F1 subunit gamma [K02115]
atpG (CG447_07820): ATP synthase F1 subunit gamma [K02115]
atpH (CG447_07830): ATP synthase F1 subunit delta [K02113]
atpC (CG447_04650): ATP synthase F1 subunit epsilon [K02114]
atpC (CG447_07810): ATP synthase F1 subunit epsilon [K02114]
CG447_04620: F0F1 ATP synthase subunit A [K02108]
atpF (CG447_04630): ATP synthase F0 subunit B [K02109]
atpF (CG447_07835): ATP synthase F0 subunit B [K02109]
atpE (CG447_04625): ATP synthase F0 subunit C [K02110]
atpE (CG447_07840): ATP synthase F0 subunit C [K02110]
CG447_09105: inorganic pyrophosphatase [K15986; EC 3.6.1.1]
ppk1 (CG447_00985): polyphosphate kinase 1 [K00937; EC 2.7.4.1]

## Modules complete in this genome
F-type ATPase, prokaryotes and chloroplasts (M00157)
